Guanine degradation in Acinetobacter piscicola

Class: Purine metabolism. Proteins placed by automatic annotation (unreviewed entries).

Sub-pathway: xanthine from guanine
Step 1 of 1: guanine deaminase (EC 3.5.4.3). Genes: guaD (G0028_18910, A0A7S6VZK2)
  guanine + H2O + H(+) = xanthine + NH4(+) [RHEA:14665]
